Organism: Paenalkalicoccus suaedae. Proteins placed by automatic annotation (unreviewed entries).

Sub-pathway: S-adenosyl-L-methionine from L-methionine
Step 1 of 1: methionine adenosyltransferase (EC 2.5.1.6). Genes: metK (FLK61_36325, A0A859FG65)
  L-methionine + ATP + H2O = S-adenosyl-L-methionine + phosphate + diphosphate [RHEA:21080]

Pathway: S-adenosyl-L-methionine biosynthesis (amino-acid biosynthesis) in Paenalkalicoccus suaedae.
